LOC105040182 targets
Elaeis guineensis, PlantRegMap

Product: transcription factor HY5
Method: promoter scan with the factor's binding motif, no further support

Genes with the motif in their promoter (770):
LOC105031986, LOC105032024, LOC105032032, LOC105032050, LOC105032057, LOC105032142, LOC105032151, LOC105032247, LOC105032270, LOC105032314, LOC105032334, LOC105032348, LOC105032391, LOC105032432, LOC105032449, LOC105032468, LOC105032484, LOC105032505, LOC105032595, LOC105032597, LOC105032696, LOC105032773, LOC105032838, LOC105032859, LOC105032927,
LOC105033008, LOC105033020, LOC105033056, LOC105033120, LOC105033136, LOC105033164, LOC105033166, LOC105033168, LOC105033255, LOC105033328, LOC105033392, LOC105033443, LOC105033452, LOC105033457, LOC105033509, LOC105033523, LOC105033529, LOC105033561, LOC105033669, LOC105033673, LOC105033702, LOC105033786, LOC105033838, LOC105033840, LOC105033845,
LOC105033868, LOC105033975, LOC105034003, LOC105034084, LOC105034093, LOC105034095, LOC105034105, LOC105034111, LOC105034115, LOC105034133, LOC105034140, LOC105034143, LOC105034294, LOC105034296, LOC105034303, LOC105034336, LOC105034533, LOC105034669, LOC105034673, LOC105034687, LOC105034813, LOC105034900, LOC105034901, LOC105034942, LOC105035092,
LOC105035104, LOC105035114, LOC105035178, LOC105035264, LOC105035282, LOC105035323, LOC105035449, LOC105035467, LOC105035492, LOC105035500, LOC105035662, LOC105035683, LOC105035881, LOC105035907, LOC105035912, LOC105036079, LOC105036123, LOC105036130, LOC105036202, LOC105036311, LOC105036415, LOC105036493, LOC105036509, LOC105036581, LOC105036621,
LOC105036626, LOC105036671, LOC105036697, LOC105036760, LOC105036870, LOC105036879, LOC105036954, LOC105036995, LOC105037051, LOC105037081, LOC105037218, LOC105037221, LOC105037272, LOC105037305, LOC105037313, LOC105037345, LOC105037368, LOC105037480, LOC105037640, LOC105037680, LOC105037717, LOC105037895, LOC105037930, LOC105037943, LOC105037950,
LOC105038013, LOC105038102, LOC105038113, LOC105038138, LOC105038150, LOC105038173, LOC105038174, LOC105038208, LOC105038214, LOC105038271, LOC105038310, LOC105038316, LOC105038323, LOC105038324, LOC105038328, LOC105038342, LOC105038355, LOC105038395, LOC105038404, LOC105038521, LOC105038558, LOC105038569, LOC105038713, LOC105038746, LOC105038748,
LOC105038752, LOC105038791, LOC105038800, LOC105038806, LOC105038826, LOC105038960, LOC105038986, LOC105039003, LOC105039072, LOC105039077, LOC105039162, LOC105039185, LOC105039246, LOC105039253, LOC105039255, LOC105039325, LOC105039332, LOC105039361, LOC105039415, LOC105039463, LOC105039592, LOC105039689, LOC105039691, LOC105039699, LOC105039703,
LOC105039706, LOC105039770, LOC105039922, LOC105039969, LOC105039970, LOC105040041, LOC105040151, LOC105040186, LOC105040274, LOC105040277, LOC105040302, LOC105040312, LOC105040346, LOC105040368, LOC105040393, LOC105040414, LOC105040451, LOC105040536, LOC105040563, LOC105040684, LOC105040703, LOC105040753, LOC105040856, LOC105040865, LOC105040930,
LOC105040944, LOC105040960, LOC105041001, LOC105041011, LOC105041078, LOC105041086, LOC105041104, LOC105041121, LOC105041160, LOC105041166, LOC105041230, LOC105041250, LOC105041256, LOC105041278, LOC105041326, LOC105041362, LOC105041412, LOC105041423, LOC105041473, LOC105041577, LOC105041623, LOC105041641, LOC105041653, LOC105041678, LOC105041728,
LOC105041765, LOC105041808, LOC105041828, LOC105041841, LOC105041860, LOC105041863, LOC105041983, LOC105042007, LOC105042039, LOC105042041, LOC105042098, LOC105042099, LOC105042195, LOC105042207, LOC105042257, LOC105042267, LOC105042323, LOC105042366, LOC105042421, LOC105042535, LOC105042538, LOC105042568, LOC105042572, LOC105042581, LOC105042663,
LOC105042722, LOC105042774, LOC105042857, LOC105043043, LOC105043058, LOC105043071, LOC105043156, LOC105043187, LOC105043284, LOC105043381, LOC105043412, LOC105043443, LOC105043472, LOC105043473, LOC105043503, LOC105043662, LOC105043673, LOC105043685, LOC105043742, LOC105043788, LOC105043842, LOC105043847, LOC105043886, LOC105043893, LOC105044033,
LOC105044053, LOC105044072, LOC105044078, LOC105044141, LOC105044142, LOC105044162, LOC105044192, LOC105044291, LOC105044355, LOC105044373, LOC105044447, LOC105044478, LOC105044521, LOC105044585, LOC105044595, LOC105044638, LOC105044642, LOC105044645, LOC105044646, LOC105044682, LOC105044689, LOC105044740, LOC105044765, LOC105044870, LOC105044904,
LOC105044968, LOC105044993, LOC105045029, LOC105045047, LOC105045049, LOC105045252, LOC105045257, LOC105045269, LOC105045274, LOC105045322, LOC105045355, LOC105045462, LOC105045468, LOC105045473, LOC105045496, LOC105045502, LOC105045513, LOC105045519, LOC105045588, LOC105045628, LOC105045670, LOC105045709, LOC105045773, LOC105045784, LOC105045825,
LOC105045826, LOC105045839, LOC105045862, LOC105045918, LOC105045923, LOC105045925, LOC105045959, LOC105045963, LOC105045980, LOC105045991, LOC105045994, LOC105046007, LOC105046016, LOC105046108, LOC105046126, LOC105046177, LOC105046189, LOC105046255, LOC105046327, LOC105046360, LOC105046361, LOC105046363, LOC105046367, LOC105046400, LOC105046434,
LOC105046435, LOC105046436, LOC105046511, LOC105046575, LOC105046581, LOC105046599, LOC105046607, LOC105046661, LOC105046662, LOC105046686, LOC105046700, LOC105046717, LOC105046781, LOC105046804, LOC105046855, LOC105046872, LOC105046935, LOC105047038, LOC105047050, LOC105047152, LOC105047160, LOC105047161, LOC105047236, LOC105047245, LOC105047265,
LOC105047272, LOC105047288, LOC105047290, LOC105047303, LOC105047332, LOC105047364, LOC105047373, LOC105047420, LOC105047433, LOC105047434, LOC105047448, LOC105047477, LOC105047494, LOC105047534, LOC105047544, LOC105047555, LOC105047569, LOC105047580, LOC105047645, LOC105047657, LOC105047709, LOC105047747, LOC105047778, LOC105047836, LOC105047907,
LOC105047926, LOC105047953, LOC105047984, LOC105047989, LOC105048025, LOC105048045, LOC105048102, LOC105048130, LOC105048137, LOC105048233, LOC105048235, LOC105048274, LOC105048320, LOC105048371, LOC105048386, LOC105048459, LOC105048501, LOC105048513, LOC105048553, LOC105048590, LOC105048618, LOC105048624, LOC105048693, LOC105048706, LOC105048846,
LOC105048921, LOC105048969, LOC105048976, LOC105048981, LOC105048989, LOC105049059, LOC105049197, LOC105049300, LOC105049329, LOC105049330, LOC105049344, LOC105049425, LOC105049442, LOC105049567, LOC105049568, LOC105049694, LOC105049720, LOC105049725, LOC105049754, LOC105049866, LOC105049868, LOC105049889, LOC105049948, LOC105049973, LOC105049996,
LOC105050009, LOC105050010, LOC105050036, LOC105050044, LOC105050112, LOC105050142, LOC105050233, LOC105050267, LOC105050270, LOC105050316, LOC105050370, LOC105050383, LOC105050384, LOC105050389, LOC105050415, LOC105050418, LOC105050423, LOC105050426, LOC105050431, LOC105050490, LOC105050538, LOC105050581, LOC105050621, LOC105050625, LOC105050657,
LOC105050694, LOC105050697, LOC105050771, LOC105050776, LOC105050850, LOC105050854, LOC105050994, LOC105050996, LOC105051031, LOC105051042, LOC105051044, LOC105051186, LOC105051274, LOC105051279, LOC105051291, LOC105051313, LOC105051324, LOC105051366, LOC105051416, LOC105051470, LOC105051539, LOC105051562, LOC105051567, LOC105051688, LOC105051716,
LOC105051745, LOC105051751, LOC105051807, LOC105051813, LOC105051814, LOC105051822, LOC105051828, LOC105051853, LOC105051946, LOC105051974, LOC105052020, LOC105052055, LOC105052064, LOC105052070, LOC105052102, LOC105052114, LOC105052302, LOC105052365, LOC105052385, LOC105052426, LOC105052434, LOC105052438, LOC105052535, LOC105052577, LOC105052620,
LOC105052673, LOC105052771, LOC105052784, LOC105052804, LOC105052815, LOC105052817, LOC105052883, LOC105052943, LOC105052946, LOC105052952, LOC105052963, LOC105052980, LOC105052987, LOC105052990, LOC105052991, LOC105053040, LOC105053048, LOC105053054, LOC105053061, LOC105053073, LOC105053083, LOC105053110, LOC105053116, LOC105053160, LOC105053170,
LOC105053188, LOC105053204, LOC105053218, LOC105053221, LOC105053239, LOC105053241, LOC105053267, LOC105053280, LOC105053284, LOC105053309, LOC105053355, LOC105053393, LOC105053407, LOC105053412, LOC105053459, LOC105053474, LOC105053544, LOC105053606, LOC105053631, LOC105053635, LOC105053698, LOC105053757, LOC105053776, LOC105053826, LOC105053829,
LOC105053830, LOC105053861, LOC105053877, LOC105053922, LOC105053951, LOC105053974, LOC105054006, LOC105054021, LOC105054031, LOC105054087, LOC105054126, LOC105054145, LOC105054169, LOC105054237, LOC105054280, LOC105054286, LOC105054319, LOC105054479, LOC105054512, LOC105054534, LOC105054557, LOC105054585, LOC105054730, LOC105054731, LOC105054838,
LOC105054973, LOC105054982, LOC105055050, LOC105055070, LOC105055073, LOC105055137, LOC105055143, LOC105055162, LOC105055205, LOC105055256, LOC105055276, LOC105055280, LOC105055297, LOC105055298, LOC105055417, LOC105055490, LOC105055497, LOC105055541, LOC105055553, LOC105055554, LOC105055626, LOC105055669, LOC105055714, LOC105055780, LOC105055785,
LOC105055804, LOC105055874, LOC105055914, LOC105055944, LOC105056043, LOC105056045, LOC105056066, LOC105056145, LOC105056158, LOC105056242, LOC105056257, LOC105056319, LOC105056345, LOC105056384, LOC105056471, LOC105056505, LOC105056551, LOC105056557, LOC105056716, LOC105056770, LOC105056797, LOC105056822, LOC105056901, LOC105056914, LOC105056970,
LOC105057033, LOC105057068, LOC105057159, LOC105057160, LOC105057168, LOC105057171, LOC105057231, LOC105057233, LOC105057263, LOC105057331, LOC105057394, LOC105057396, LOC105057398, LOC105057429, LOC105057442, LOC105057487, LOC105057514, LOC105057541, LOC105057575, LOC105057644, LOC105057647, LOC105057689, LOC105057698, LOC105057798, LOC105057857,
LOC105057896, LOC105057983, LOC105058058, LOC105058077, LOC105058124, LOC105058135, LOC105058142, LOC105058168, LOC105058192, LOC105058253, LOC105058260, LOC105058317, LOC105058340, LOC105058361, LOC105058366, LOC105058407, LOC105058439, LOC105058490, LOC105058515, LOC105058562, LOC105058577, LOC105058640, LOC105058652, LOC105058752, LOC105058754,
LOC105058768, LOC105058794, LOC105058834, LOC105058859, LOC105058870, LOC105058928, LOC105058991, LOC105058997, LOC105059042, LOC105059070, LOC105059148, LOC105059178, LOC105059251, LOC105059288, LOC105059290, LOC105059373, LOC105059452, LOC105059513, LOC105059538, LOC105059552, LOC105059574, LOC105059646, LOC105059651, LOC105059681, LOC105059688,
LOC105059726, LOC105059762, LOC105060017, LOC105060046, LOC105060054, LOC105060058, LOC105060111, LOC105060150, LOC105060154, LOC105060201, LOC105060286, LOC105060296, LOC105060301, LOC105060302, LOC105060335, LOC105060392, LOC105060431, LOC105060448, LOC105060505, LOC105060549, LOC105060582, LOC105060588, LOC105060589, LOC105060633, LOC105060819,
LOC105060881, LOC105060919, LOC105060973, LOC105060974, LOC105061046, LOC105061048, LOC105061076, LOC105061087, LOC105061132, LOC105061230, LOC105061240, LOC105061290, LOC105061299, LOC105061383, LOC105061401, LOC105061407, LOC105061453, LOC105061484, LOC105061574, TRNAW-CCA
